Organism: Vibrio aquaticus. Proteins placed by automatic annotation (unreviewed entries).

Member: enoyl-[acyl-carrier-protein] reductase (NADH) (EC 1.3.1.9); trans-2-enoyl-CoA reductase (NAD(+)) (EC 1.3.1.44). Genes: fabV (EJ063_00985, A0A3S0QF02), fabV (EJ063_11325, A0A3S0V2R1)
  a 2,3-saturated acyl-[ACP] + NAD(+) = a (2E)-enoyl-[ACP] + NADH + H(+) [RHEA:10240]
  a 2,3-saturated acyl-CoA + NAD(+) = a (2E)-enoyl-CoA + NADH + H(+) [RHEA:18177]
Member: beta-ketoacyl-[acyl-carrier-protein] synthase III (EC 2.3.1.180). Genes: fabH (EJ063_05910, A0A3S0PRZ2), fabH (EJ063_06525, A0A432CZL0)
  malonyl-[ACP] + acetyl-CoA + H(+) = 3-oxobutanoyl-[ACP] + CO2 + CoA [RHEA:12080]
Member: 3-hydroxyacyl-[acyl-carrier-protein] dehydratase (EC 4.2.1.59); trans-2-decenoyl-[acyl-carrier-protein] isomerase (EC 5.3.3.14). Genes: fabA (EJ063_08825, A0A432CYC4)
  a (3R)-hydroxyacyl-[ACP] = a (2E)-enoyl-[ACP] + H2O [RHEA:13097]
  (3R)-hydroxydecanoyl-[ACP] = (2E)-decenoyl-[ACP] + H2O [RHEA:41860]
  (2E)-decenoyl-[ACP] = (3Z)-decenoyl-[ACP] [RHEA:23568]
Member: 3-oxoacyl-[acyl-carrier-protein] reductase (EC 1.1.1.100). Genes: fabG (EJ063_06535, A0A432CYJ6)
  a (3R)-hydroxyacyl-[ACP] + NADP(+) = a 3-oxoacyl-[ACP] + NADPH + H(+) [RHEA:17397]
Member: beta-ketoacyl-[acyl-carrier-protein] synthase I (EC 2.3.1.41). Genes: EJ063_13490 (A0A3S0MJ93)
  a fatty acyl-[ACP] + malonyl-[ACP] + H(+) = a 3-oxoacyl-[ACP] + holo-[ACP] + CO2 [RHEA:22836]
  (3Z)-decenoyl-[ACP] + malonyl-[ACP] + H(+) = 3-oxo-(5Z)-dodecenoyl-[ACP] + holo-[ACP] + CO2 [RHEA:54940]
Member: beta-ketoacyl-[acyl-carrier-protein] synthase I (EC 2.3.1.41); beta-ketoacyl-[acyl-carrier-protein] synthase II (EC 2.3.1.179). Genes: EJ063_06545 (A0A3S0N622)
  a fatty acyl-[ACP] + malonyl-[ACP] + H(+) = a 3-oxoacyl-[ACP] + holo-[ACP] + CO2 [RHEA:22836]
  (9Z)-hexadecenoyl-[ACP] + malonyl-[ACP] + H(+) = 3-oxo-(11Z)-octadecenoyl-[ACP] + holo-[ACP] + CO2 [RHEA:55040]
Other members. Genes: EJ063_02740 (A0A3S0MQL2), EJ063_02725 (A0A3S0N8G6), EJ063_15415 (A0A3S0V1Z6), acpP (EJ063_06540, A0A3S0V3H1), acpP (EJ063_02675, A0A432D1D3)

Pathway: fatty acid biosynthesis (lipid metabolism) in Vibrio aquaticus.
